Urea degradation in Spinactinospora alkalitolerans

Class: Nitrogen metabolism. Proteins placed by automatic annotation (unreviewed entries).

Sub-pathway: CO(2) and NH(3) from urea (urease route)
Step 1 of 1: urease (EC 3.5.1.5). Genes: HDA32_000255 (A0A852TNF7), ureC (HDA32_001599, A0A852TR56), HDA32_001598 (A0A852TR87), ureB (HDA32_000254, A0A852TSL9), ureC (HDA32_002999, A0A852TV18), ureB (HDA32_002998, A0A852TVA6)
  urea + 2 H2O + H(+) = hydrogencarbonate + 2 NH4(+) [RHEA:20557]
